A KEGG organism pathway
Organism: Streptomyces lydicus A02 (Prokaryotes > Bacteria > Actinomycetota > Streptomyces)
Derived from the reference map by orthology, which does not show that the pathway is active here.

Interactions and regulation (reference wiring, genes placed by orthology)
* Orthophosphate is linked to the complex of T261_3597 [pstB] + T261_3596 [pstA] + T261_3595 [pstC] + T261_6672 [pstS]/T261_3594 [pstS] (relation type not given).
* Teichoic acid is linked to the complex of T261_5111 [tagH]/T261_1208 [tagH] + T261_5112 [tagG]/T261_1209 [tagG] (relation type not given).
* Alkanesulfonate is linked to the complex of T261_0427 [ssuB]/T261_1976 [ssuB]/T261_7427 [ssuB] + T261_1977 [ssuC]/T261_7428 [ssuC]/T261_0426 [ssuC] + T261_7429 [ssuA]/T261_1975 [ssuA]/T261_0425 [ssuA] (relation type not given).
* Hemine is linked to the complex of T261_2014 [hrtA] + T261_2013 [hrtB] (relation type not given).
* Oleandomycin is linked to the complex of T261_5903 [oleC4] + T261_5902 [oleC5] (relation type not given).
* Spermidine/Putrescine is linked to the complex of T261_2402 [potA] + T261_2401 [potB] + T261_02536 [potC] + T261_2403 [potD]/T261_2410 [potD] (relation type not given).
* Thiamine is linked to the complex of T261_2422 [thiQ] + T261_2423 [thiP] + T261_2424 [thiB] (relation type not given).
* Molybdate is linked to the complex of T261_7346 [modC] + T261_7345 [modA] (relation type not given).
* L-Glutamate is linked to the complex of T261_2308 [gluA]/T261_1807 [gluA] + T261_2311 [gluD]/T261_1804 [gluD] + T261_2310 [gluC]/T261_1805 [gluC] + T261_3399 [gluB]/T261_2309 [gluB]/T261_1806 [gluB] (relation type not given).
* Lipoprotein is linked to T261_1492 [lolD] (relation type not given).
* 2-Aminoethylphosphonate is linked to the complex of T261_5254 [phnV] + T261_5253 [phnT] + T261_5255 [phnS] + T261_05452 [phnU] (relation type not given).
* Maltose/Maltodextrin is linked to T261_3472 [msmX] (relation type not given).
* Betaine/Choline/L-Proline is linked to the complex of T261_6622 [proV]/T261_3221 [proV] + T261_6623 [proW]/T261_3219 [proW] + T261_3218 [proX]/T261_6623 [proW] (relation type not given).
* Betaine/Choline/L-Proline is linked to the complex of T261_5187 [opuA]/T261_3692 [opuA] + T261_4250 [opuBD] group (T261_4250 [opuBD], T261_4251 [opuBD], T261_5186 [opuBD], T261_3689 [opuBD], T261_3690 [opuBD], T261_05382 [opuBD]) + T261_4252 [opuC]/T261_5185 [opuC]/T261_3688 [opuC] (relation type not given).
* Galactose oligosaccharide/Cyclomaltodextrin/Maltodextrin is linked to the complex of T261_3472 [msmX] + T261_5924 [ganQ] + T261_5923 [ganP] + T261_5922 [cycB] (relation type not given).
* L-Valine/L-Leucine/L-Isoleucine is linked to the complex of T261_6175 [livF] + T261_6176 [livG] + T261_6177 [livM] + T261_6178 [livH] + T261_6179 [livK]/T261_3313 [livK] (relation type not given).
* Melibiose/Raffinose/Isomaltotriose is linked to T261_3472 [msmX] (relation type not given).
* Mannitol/D-Sorbitol is linked to the complex of T261_3472 [msmX] + T261_6979 [smoG]/T261_7521 [smoG] + T261_7522 [smoF]/T261_07242 [smoF] + T261_6980 [smoE]/T261_7523 [smoE] (relation type not given).
* D-Methionine is linked to the complex of T261_6689 [metN] + T261_6690 [metI] + T261_6691 [metQ] (relation type not given).
* Sucrose/Maltose/alpha,alpha-Trehalose is linked to the complex of T261_5126 [aglE]/T261_1684 [aglE] + T261_3472 [msmX] + T261_5124 [aglG]/T261_1686 [aglG] + T261_5125 [aglF]/T261_1685 [aglF] (relation type not given).
* Oligopeptide is linked to the complex of T261_2948 [oppF] + T261_2949 [oppD] + T261_2950 [oppC] + T261_2951 [oppB] + T261_2952 [oppA] (relation type not given).
* alpha,alpha-Trehalose/Maltose is linked to the complex of T261_8470 [thuG] + T261_8469 [thuF] + T261_8468 [thuE]/T261_1682 [thuE]/T261_6296 [thuE] (relation type not given).
* N-Acetyl-D-glucosamine is linked to the complex of T261_2048 [ngcG] + T261_2049 [ngcF] + T261_2050 [ngcE] (relation type not given).
* Glutathione is linked to the complex of T261_7492 [gsiA] + T261_7493 [gsiD] + T261_7494 [gsiC] + T261_7491 [gsiB] (relation type not given).
* Cellobiose is linked to T261_3472 [msmX] (relation type not given).
* Chitobiose is linked to the complex of T261_0638 [chiG] + T261_00683 [chiF] + T261_0637 [chiE] (relation type not given).
* alpha-1,5-L-Arabinobiose/alpha-1,5-L-Arabinotriose/alpha-1,5-L-Arabinotetraose is linked to T261_3472 [msmX] (relation type not given).
* Chitobiose is linked to the complex of T261_02960 [dasC] + T261_2814 [dasB] + T261_2815 [dasA] + T261_3472 [msmX] (relation type not given).
* Phospholipid is linked to the complex of T261_8145 [mlaF] + T261_8146 [mlaE]/T261_8147 [mlaE] + T261_8149 [mlaD] group (T261_8149 [mlaD], T261_8150 [mlaD], T261_8152 [mlaD], T261_8153 [mlaD], T261_8148 [mlaD], T261_8151 [mlaD]) (relation type not given).
* Coelichelin/Fe-enterobactin is linked to the complex of T261_6376 [desE]/T261_1780 [desE]/T261_7137 [fagD] + T261_6377 [fepD]/T261_7140 [fepD] + T261_6379 [fepC]/T261_7138 [fepC] + T261_6378 [fepG]/T261_7139 [fepG] (relation type not given).
* D-Glucose/D-Mannose is linked to T261_3472 [msmX] (relation type not given).
* Adenosine/Inosine/Uridine is linked to the complex of T261_3145 [bmpA] + T261_3142 [nupC] + T261_3144 [nupA] + T261_3143 [nupB] (relation type not given).
* Zinc cation is linked to the complex of T261_5556 [znuC]/T261_1748 [znuC] + T261_5555 [znuB]/T261_1747 [znuB] + T261_5557 [znuA]/T261_1746 [znuA] (relation type not given).
* D-Xylose is linked to the complex of T261_2045 [xylG]/T261_07693 [xylG] + T261_7416 [xylH]/T261_2044 [xylH] + T261_7417 [xylF]/T261_2046 [xylF]/T261_0970 [xylF] (relation type not given).
* AI-2/D-Ribose/D-Xylose is linked to the complex of T261_5662 [rbsA]/T261_7485 [rbsA] + T261_7484 [rbsC]/T261_5663 [rbsC] + T261_5664 [rbsB] group (T261_5664 [rbsB], T261_6570 [rbsB], T261_7483 [rbsB], T261_7736 [rbsB]) (relation type not given).
* Cobalt ion is linked to the complex of T261_4926 [cbiQ] + T261_4925 [cbiM] + T261_4927 [cbiO] (relation type not given).
* Nickel is linked to the complex of T261_4926 [cbiQ] + T261_4925 [cbiM] + T261_4927 [cbiO] (relation type not given).
* Biotin is linked to T261_5437 [bioY] (relation type not given).
* Biotin is linked to the complex of T261_5761 [ecfT] + T261_5437 [bioY] (relation type not given).

Genes
* T261_7429: hypothetical protein [K15553]
* T261_1975: hypothetical protein [K15553]
* T261_0425: hypothetical protein [K15553]
* T261_1977: hypothetical protein [K15554]
* T261_7428: hypothetical protein [K15554]
* T261_0426: hypothetical protein [K15554]
* T261_0427: hypothetical protein [K15555; EC 7.6.2.14]
* T261_1976: hypothetical protein [K15555; EC 7.6.2.14]
* T261_7427: hypothetical protein [K15555; EC 7.6.2.14]
* T261_7345: hypothetical protein [K02020]
* T261_7346: Molybdenum import ATP-binding protein ModC [K02017, K02018; EC 7.3.2.5]
* T261_2424: hypothetical protein [K02064]
* T261_2423: hypothetical protein [K02063]
* T261_2422: Fe(3+) ions import ATP-binding protein FbpC [K02062; EC 7.6.2.15]
* T261_2403: hypothetical protein [K11069]
* T261_2410: hypothetical protein [K11069]
* T261_02536: hypothetical protein [K11070]
* T261_2401: Putrescine transport system permease protein PotH [K11071]
* T261_2402: Spermidine/putrescine import ATP-binding protein PotA [K11072; EC 7.6.2.11]
* T261_5255: Putative 2-aminoethylphosphonate-binding periplasmic protein [K11081]
* T261_5254: Putative 2-aminoethylphosphonate transport system permease protein PhnV [K11082]
* T261_05452: Putative 2-aminoethylphosphonate transport system permease protein PhnU [K11083]
* T261_5253: Putative 2-aminoethylphosphonate import ATP-binding protein PhnT [K11084]
* T261_3218: hypothetical protein [K02002]
* T261_6623: hypothetical protein [K02001, K02002]
* T261_3219: hypothetical protein [K02001]
* T261_6622: Glycine betaine transport ATP-binding protein OpuAA [K02000; EC 7.6.2.9]
* T261_3221: Glycine betaine transport ATP-binding protein OpuAA [K02000; EC 7.6.2.9]
* T261_4252: hypothetical protein [K05845]
* T261_5185: hypothetical protein [K05845]
* T261_3688: hypothetical protein [K05845]
* T261_4250: hypothetical protein [K05846]
* T261_4251: hypothetical protein [K05846]
* T261_5186: Osmoprotectant import permease protein OsmY [K05846]
* T261_3689: hypothetical protein [K05846]
* T261_3690: hypothetical protein [K05846]
* T261_05382: hypothetical protein [K05846]
* T261_5187: Glycine betaine/carnitine/choline transport ATP-binding protein OpuCA [K05847; EC 7.6.2.9]
* T261_3692: Glycine betaine/carnitine/choline transport ATP-binding protein OpuCA [K05847; EC 7.6.2.9]
* T261_3472: Trehalose import ATP-binding protein SugC [K10112; EC 7.5.2.-]
* T261_5922: hypothetical protein [K15770]
* T261_5923: hypothetical protein [K15771]
* T261_5924: hypothetical protein [K15772]
* T261_6980: hypothetical protein [K10227]
* T261_7523: hypothetical protein [K10227]
* T261_7522: hypothetical protein [K10228]
* T261_07242: hypothetical protein [K10228]
* T261_6979: hypothetical protein [K10229]
* T261_7521: hypothetical protein [K10229]
* T261_5126: hypothetical protein [K10232]
* T261_1684: hypothetical protein [K10232]
* T261_5125: hypothetical protein [K10233]
* T261_1685: hypothetical protein [K10233]
* T261_5124: Alpha-glucoside transport system permease protein AglG [K10234]
* T261_1686: Alpha-glucoside transport system permease protein AglG [K10234]
* T261_8468: hypothetical protein [K10236]
* T261_1682: hypothetical protein [K10236]
* T261_6296: hypothetical protein [K10236]
* T261_8469: hypothetical protein [K10237]
* T261_8470: Trehalose transport system permease protein SugB [K10238]
* T261_2050: hypothetical protein [K10200]
* T261_2049: hypothetical protein [K10201]
* T261_2048: hypothetical protein [K10202]
* T261_2815: hypothetical protein [K17329]
* T261_2814: hypothetical protein [K17330]
* T261_02960: hypothetical protein [K17331]
* T261_0637: hypothetical protein [K17244]
* T261_00683: hypothetical protein [K17245]
* T261_0638: hypothetical protein [K17246]
* T261_8149: hypothetical protein [K02067]
* T261_8150: hypothetical protein [K02067]
* T261_8152: hypothetical protein [K02067]
* T261_8153: hypothetical protein [K02067]
* T261_8148: hypothetical protein [K02067]
* T261_8151: hypothetical protein [K02067]
* T261_8146: hypothetical protein [K02066]
* T261_8147: hypothetical protein [K02066]
* T261_8145: putative ribonucleotide transport ATP-binding protein mkl [K02065]
* T261_3145: hypothetical protein [K07335]
* T261_3143: hypothetical protein [K23535]
* T261_3142: hypothetical protein [K23536]
* T261_3144: hypothetical protein [K23537]
* T261_5664: Ribose import binding protein RbsB [K10439]
* T261_6570: hypothetical protein [K10439]
* T261_7483: hypothetical protein [K10439]
* T261_7736: hypothetical protein [K10439]
* T261_7484: hypothetical protein [K10440]
* T261_5663: Ribose import permease protein RbsC [K10440]
* T261_5662: Ribose import ATP-binding protein RbsA 1 [K10441; EC 7.5.2.7]
* T261_7485: Ribose import ATP-binding protein RbsA 1 [K10441; EC 7.5.2.7]
* T261_7417: hypothetical protein [K10543]
* T261_2046: hypothetical protein [K10543]
* T261_0970: hypothetical protein [K10543]
* T261_7416: hypothetical protein [K10544]
* T261_2044: hypothetical protein [K10544]
* T261_2045: Ribose import ATP-binding protein RbsA 2 [K10545; EC 7.5.2.10]
* T261_07693: Xylose import ATP-binding protein XylG [K10545; EC 7.5.2.10]
* T261_6672: Phosphate-binding protein PstS 3 [K02040]
* T261_3594: Phosphate-binding protein PstS 3 [K02040]
* T261_3595: Phosphate transport system permease protein PstC 2 [K02037]
* T261_3596: Phosphate transport system permease protein PstA 1 [K02038]
* T261_3597: Phosphate import ATP-binding protein PstB [K02036; EC 7.3.2.1]
* T261_3399: hypothetical protein [K10005]
* T261_2309: hypothetical protein [K10005]
* T261_1806: hypothetical protein [K10005]
* T261_2310: hypothetical protein [K10006]
* T261_1805: hypothetical protein [K10006]
* T261_2311: Glutamate transport system permease protein GluD [K10007]
* T261_1804: Glutamate transport system permease protein GluD [K10007]
* T261_2308: Glutamate transport ATP-binding protein GluA [K10008; EC 7.4.2.1]
* T261_1807: Glutamate transport ATP-binding protein GluA [K10008; EC 7.4.2.1]
* T261_6179: hypothetical protein [K01999]
* T261_3313: hypothetical protein [K01999]
* T261_6178: High-affinity branched-chain amino acid transport system permease protein LivH [K01997]
* T261_6177: High-affinity branched-chain amino acid transport system permease protein BraE [K01998]
* T261_6176: High-affinity branched-chain amino acid transport ATP-binding protein LivG [K01995]
* T261_6175: High-affinity branched-chain amino acid transport ATP-binding protein LivF [K01996]
* T261_6691: Methionine-binding lipoprotein MetQ [K02073]
* T261_6690: putative D-methionine transport system permease protein MetI [K02072]
* T261_6689: Methionine import ATP-binding protein MetN [K02071]
* T261_2952: hypothetical protein [K15580]
* T261_2951: hypothetical protein [K15581]
* T261_2950: hypothetical protein [K15582]
* T261_2949: Oligopeptide transport ATP-binding protein OppD [K15583]
* T261_2948: Oligopeptide transport ATP-binding protein AppF [K10823]
* T261_7491: hypothetical protein [K13889]
* T261_7494: Putative peptide transport permease protein [K13890]
* T261_7493: Putative peptide transport permease protein [K13891]
* T261_7492: hypothetical protein [K13892]
* T261_6376: hypothetical protein [K25287]
* T261_1780: hypothetical protein [K25287]
* T261_7137: hypothetical protein [K25286]
* T261_6377: Ferric enterobactin transport system permease protein FepD [K23186]
* T261_7140: Ferric enterobactin transport system permease protein FepD [K23186]
* T261_6378: Ferric enterobactin transport system permease protein FepG [K23187]
* T261_7139: hypothetical protein [K23187]
* T261_6379: Ferric enterobactin transport ATP-binding protein FepC [K23188; EC 7.2.2.17, 7.2.2.-]
* T261_7138: Achromobactin transport ATP-binding protein CbrD [K23188; EC 7.2.2.17, 7.2.2.-]
* T261_5557: hypothetical protein [K09815]
* T261_1746: hypothetical protein [K09815]
* T261_5555: hypothetical protein [K09816]
* T261_1747: hypothetical protein [K09816]
* T261_5556: Fe(3+) ions import ATP-binding protein FbpC [K09817; EC 7.2.2.20]
* T261_1748: Zinc import ATP-binding protein ZnuC [K09817; EC 7.2.2.20]
* T261_4925: hypothetical protein [K02007]
* T261_4926: hypothetical protein [K02008]
* T261_4927: Putative ABC transporter ATP-binding protein [K02006]
* T261_5437: hypothetical protein [K03523]
* T261_5761: hypothetical protein [K16785]
* T261_5112: hypothetical protein [K09692]
* T261_1209: hypothetical protein [K09692]
* T261_5111: Teichoic acids export ATP-binding protein TagH [K09693; EC 7.5.2.4]
* T261_1208: Teichoic acids export ATP-binding protein TagH [K09693; EC 7.5.2.4]
* T261_2013: hypothetical protein [K09813]
* T261_2014: ABC transporter ATP-binding protein YtrE [K09814; EC 7.6.2.-]
* T261_5902: hypothetical protein [K18233]
* T261_5903: Daunorubicin/doxorubicin resistance ATP-binding protein DrrA [K18232]
* T261_1692: hypothetical protein [K20491]
* T261_1693: Bacitracin transport ATP-binding protein BcrA [K20490]
* T261_1492: Lipoprotein-releasing system ATP-binding protein LolD [K09810; EC 7.6.2.-]
* T261_5135: hypothetical protein [K09811]
* T261_5134: Cell division ATP-binding protein FtsE [K09812]
* T261_03715: hypothetical protein [K18887]
* T261_08245: hypothetical protein [K18887]
* T261_3547: hypothetical protein [K18888]
* T261_7947: hypothetical protein [K18888]
* T261_4075: hypothetical protein [K16014]
* T261_0676: Tylosin resistance ATP-binding protein TlrC [K18230]
* T261_2272: Tylosin resistance ATP-binding protein TlrC [K18230]

Compounds on the reference map, across all species
Orthophosphate; L-Glutamate; D-Glucose; Heme; Manganese; Glycine; Zinc cation; L-Alanine; L-Lysine; L-Aspartate; Glutathione; Sulfate; L-Arginine; L-Glutamine; L-Serine; Copper; L-Ornithine; L-Phenylalanine; Urea; Nitrite; Sucrose; sn-Glycerol 3-phosphate; D-Fructose; Oligopeptide; Dipeptide; Choline; Glycerol; Biotin; D-Ribose; L-Leucine; Putrescine; L-Histidine; myo-Inositol; N-Acetyl-D-glucosamine; L-Proline; L-Amino acid; D-Mannose; Cobalt ion; D-Xylose; L-Valine; Cellobiose; L-Threonine; Maltose; Adenosine; Lactose; Nitrate; Taurine; Riboflavin; L-Arabinose; HCO3-; Nickel; Inosine; Uridine; Spermidine; Thiosulfate; Deoxyguanosine; D-Galacturonate; Lipopolysaccharide; Thiamine; Xylitol; Guanosine; Mannitol; L-Isoleucine; 5-Aminolevulinate; Pectate; Cytidine; Carnitine; L-Cystine; Raffinose; Erythritol; Deoxyuridine; Deoxyadenosine; Betaine; D-Sorbitol; D-Methionine; Phospholipid; Deoxycytidine; Choline sulfate; Cyclomaltodextrin; alpha,alpha-Trehalose; Orthophosphoric monoester; Hydroxyproline; Inositol 1-phosphate; 4-Trimethylammoniobutanoate; 4-Amino-5-hydroxymethyl-2-methylpyrimidine; Sodium cation; Cyanate; D-Allose; Phthalate; Xylobiose; Bacitracin; Chitobiose; Nopaline; D-Rhamnose; Xanthosine; Lipoprotein; Maltotriose; Maltodextrin; Oleandomycin; Isomaltotriose; Digalacturonate; 2-Aminoethylphosphonate; Galactose oligosaccharide; Methyl beta-D-galactoside; (E)-4-(Trimethylammonio)but-2-enoate; Octopine; Ciprofloxacin; Melibiose; Deoxyinosine; Vitamin B12; Fe(III)hydroxamate; Fe(III)dicitrate; Fe-enterobactin; Molybdate; Norfloxacin; Capsular polysaccharide; Lipo-oligosaccharide; Teichoic acid; Hemine; Sparfloxacin; Moxifloxacin; Polymyxin B; Colistin sulfate; Fe2+; Fe3+; Alkanesulfonate; Coelichelin; AI-2; Mannopine; Nickel(2+); N-Formyl-4-amino-5-aminomethyl-2-methylpyrimidine; alpha-1,5-L-Arabinobiose; alpha-1,5-L-Arabinotriose; alpha-1,5-L-Arabinotetraose; Aldotetraouronic acid; Tungstate; D-Galactofuranose; S-Methyl-L-cysteine; Maltotetraose

Name of this pathway: ABC transporters - Streptomyces lydicus A02
KEGG pathway sld02010
Class: Environmental Information Processing > Membrane transport

The ATP-binding cassette (ABC) transporters form one of the largest known protein families, and are widespread in bacteria, archaea, and eukaryotes. They couple ATP hydrolysis to active transport of a wide variety of substrates such as ions, sugars, lipids, sterols, peptides, proteins, and drugs. The structure of a prokaryotic ABC transporter usually consists of three components; typically two integral membrane proteins each having six transmembrane segments, two peripheral proteins that bind and hydrolyze ATP, and a periplasmic (or lipoprotein) substrate-binding protein. Many of the genes for the three components form operons as in fact observed in many bacterial and archaeal genomes. On the other hand, in a typical eukaryotic ABC transporter, the membrane spanning protein and the ATP-binding protein are fused, forming a multi-domain protein with the membrane-spanning domain (MSD) and the nucleotide-binding domain (NBD).
